Heme synthesis in Xanthomonas massiliensis CSUR P2129
Subsystem of AGORA2 Xanthomonas massiliensis CSUR P2129, a genome-scale metabolic model of Xanthomonas massiliensis CSUR P2129, version 2.01. It holds 9 reactions and 8 genes.

1. Ferrochelatase, Cytosol (FCLTc)
   Fe2+ + Protoporphyrin => 2 H+ + Protoheme  (cytosol)
   Genes: BN3794_RS01900

2. Heme O synthase (HEMEOS), EC 2.5.1.-
   Farnesyl diphosphate + H2O + Protoheme => Heme O + Diphosphate  (cytosol)
   Genes: BN3794_RS02545

3. glutamate-1-semialdehyde aminotransferase (G1SAT), EC 5.4.3.8
   L-Glutamate 1-semialdehyde <=> 5-Amino-4-oxopentanoate  (cytosol)
   Genes: BN3794_RS04785

4. Porphobilinogen Synthase (PPBNGS), EC 4.2.1.24
   2 5-Amino-4-oxopentanoate => 2 H2O + H+ + Porphobilinogen  (cytosol)
   Genes: BN3794_RS00435

5. Hydroxymethylbilane Synthase (HMBS), EC 2.5.1.61, 4.3.1.8
   H2O + 4 Porphobilinogen => Hydroxymethylbilane + 4 Ammonium  (cytosol)
   Genes: BN3794_RS13735

6. Uroporphyrinogen-Iii Synthase (UPP3S), EC 4.2.1.75
   Hydroxymethylbilane => H2O + Uroporphyrinogen III  (cytosol)
   Genes: BN3794_RS01005

7. Uroporphyrinogen Decarboxylase (Uroporphyrinogen Iii) (UPPDC1), EC 4.1.1.37
   4 H+ + Uroporphyrinogen III => 4 CO2 + Coproporphyrinogen III  (cytosol)
   Genes: BN3794_RS10685

8. Coproporphyrinogen Oxidase (O2 Required) (CPPPGO), EC 1.3.3.3
   Coproporphyrinogen III + 2 H+ + O2 => 2 CO2 + 2 H2O + Protoporphyrinogen IX  (cytosol)
   Genes: BN3794_RS14215

9. uroporphyrinogen decarboxylase (uroporphyrinogen I) (UPPDC2b), EC 4.1.1.37
   UroporphyrinogenI + 4 H+ => 4 CO2 + Coproporphyrinogen I  (cytosol)
   Genes: BN3794_RS10685